Specification of the neural plate border

Organism: Xenopus tropicalis
Source: Reactome R-XTR-9834899; GO: neural plate pattern specification (GO:0060896)

Inferred computationally, by protein orthology, from the curated human pathway; names of forms and residue numbers follow that pathway's proteins.

Part of: Gastrulation

Evidence (PubMed): 29852131, 35760729, 23939346, 19736322, 25903629, 28621417, 33364980, 22103410, 31470291, 35787974, 30576078, 32950922, 28352644, 26952139, 26839343, 25564621

Steps (the source gives no order):

Reaction 1: TFAP2A binds TFAP2C
TFAP2C + TFAP2A -> TFAP2A:TFAP2C
Takes place in: nucleoplasm
Where:
  TFAP2A:TFAP2C = complex of TFAP2C, TFAP2A
Evidence (PubMed): 8895516, 2010091, 1998122

Reaction 2: TFAP2A binds TFAP2B
TFAP2A + TFAP2B -> TFAP2A:TFAP2B
Takes place in: nucleoplasm
Where:
  TFAP2A:TFAP2B = complex of TFAP2A, TFAP2B
Evidence (PubMed): 8895516, 2010091, 1998122

Participating genes (3): tfap2a, tfap2b, tfap2c